Organism: Mesocricetus auratus. Proteins placed by automatic annotation (unreviewed entries).

Member: [heparan sulfate]-glucosamine N-sulfotransferase (EC 2.8.2.8). Genes: Ndst1 (A0A1U8C8T9)
  alpha-D-glucosaminyl-[heparan sulfate](n) + 3'-phosphoadenylyl sulfate = N-sulfo-alpha-D-glucosaminyl-[heparan sulfate](n) + adenosine 3',5'-bisphosphate + 2 H(+) [RHEA:21980]
Member: protein xylosyltransferase (EC 2.4.2.26). Genes: Xylt2 (A0A1U7QC46), Xylt1 (A0A1U7QK79)
  L-seryl-[protein] + UDP-alpha-D-xylose = 3-O-(beta-D-xylosyl)-L-seryl-[protein] + UDP + H(+) [RHEA:50192]
Other members. Genes: Ndst3 (A0A1U8C335)

Pathway: heparan sulfate biosynthesis (glycan metabolism) in Mesocricetus auratus.
